Gut microbiome atlas model msp_1098: Vitamin B6 metabolism
Organism: unclassified Clostridiales 5 (metagenomic species pangenome msp_1098)
12 reactions.
The model file names no subsystems; reactions are grouped by the subsystem or pathway that their identifiers have in BiGG, VMH, KEGG or MetaCyc, so a group may be only a fragment of its pathway.

1. Pyridoxamine:oxygen oxidoreductase (deaminating), EC 1.4.3.5
   H2O + O2 + PM -> NH3 + H2O2 + Pyridoxal  (cytosol)

2. ATP:pyridoxal 5'-phosphotransferase, EC 2.7.1.35
   ATP + Pyridoxal -> ADP + Pyridoxal phosphate  (cytosol)

3. Pyridoxine:oxygen oxidoreductase (deaminating), EC 1.1.3.12, 1.4.3.5
   O2 + Pyridoxol -> H2O2 + Pyridoxal  (cytosol)

4. ATP:pyridoxal 5'-phosphotransferase, EC 2.7.1.35
   ATP + Pyridoxol -> ADP + Pyridoxine phosphate  (cytosol)

5. Pyridoxine 5-phosphate:oxygen oxidoreductase (deaminating), EC 1.4.3.5
   O2 + Pyridoxine phosphate -> Pyridoxal phosphate + H2O2  (cytosol)

6. ATP:pyridoxal 5'-phosphotransferase, EC 2.7.1.35
   ATP + PM -> ADP + Pyridoxamine phosphate  (cytosol)

7. Pyridoxamine-5'-phosphate:oxygen oxidoreductase (deaminating), EC 1.4.3.5
   H2O + O2 + Pyridoxamine phosphate -> NH3 + Pyridoxal phosphate + H2O2  (cytosol)

8. 4-phospho-D-erythronate:NAD+ 2-oxidoreductase, EC 1.1.1.290
   NAD + 4-Phosphoerythronate <-> NADH + H+ + 2-Oxo-3-hydroxy-4-phosphobutanoate  (cytosol)

9. O-Phospho-4-hydroxy-L-threonine:2-oxoglutarate aminotransferase, EC 2.6.1.52
   2-Oxoglutarate + 4-(Phosphonooxy)-threonine <-> L-Glutamate + 2-Oxo-3-hydroxy-4-phosphobutanoate  (cytosol)

10. O-Phospho-4-hydroxy-L-threonine phospho-lyase (adding water), EC 4.2.3.1
   H2O + 4-(Phosphonooxy)-threonine -> Phosphate + H+ + 4-Hydroxy-L-threonine  (cytosol)

11. NAD-dependent threonine 4-phosphate dehydrogenase, EC 1.1.1.262
   NAD + 4-(Phosphonooxy)-threonine <-> NADH + H+ + 2-Amino-3-oxo-4-phosphonooxybutyrate  (cytosol)

12. rxn05116
   H+ + 2-Amino-3-oxo-4-phosphonooxybutyrate -> CO2 + 3-Amino-2-oxopropyl phosphate  (cytosol)